# Cellular respiration > oxidative phosphorylation > NADH dehydrogenase complex > non-core modules > alpha subcomplex

Organism: Amborella trichopoda
Source: MapMan bin assignment (PLAZA 5.0)

Cellular respiration > oxidative phosphorylation > NADH dehydrogenase complex > non-core modules > alpha subcomplex > component NDUFA13 (1):
- ATR0736G077

Cellular respiration > oxidative phosphorylation > NADH dehydrogenase complex > non-core modules > alpha subcomplex > component NDUFA2 (1):
- ATR0582G276

Cellular respiration > oxidative phosphorylation > NADH dehydrogenase complex > non-core modules > alpha subcomplex > component NDUFA3 (1):
ATR0602G127

Cellular respiration > oxidative phosphorylation > NADH dehydrogenase complex > non-core modules > alpha subcomplex > component NDUFA5 (2):
- ATR0721G154
- ATR0721G175

Cellular respiration > oxidative phosphorylation > NADH dehydrogenase complex > non-core modules > alpha subcomplex > component NDUFA6 (1):
ATR1096G082

Cellular respiration > oxidative phosphorylation > NADH dehydrogenase complex > non-core modules > alpha subcomplex > component NDUFA8 (1):
- ATR0208G034

Cellular respiration > oxidative phosphorylation > NADH dehydrogenase complex > non-core modules > alpha subcomplex > component NDUFA9 (1):
- ATR0787G052

Cellular respiration > oxidative phosphorylation > NADH dehydrogenase complex > non-core modules > alpha subcomplex > component NDUFA12 (1):
ATR0829G118

Identifier: 2.4.1.4.1
Parent bin: Cellular respiration > oxidative phosphorylation > NADH dehydrogenase complex > non-core modules
Child terms with annotated genes: Cellular respiration > oxidative phosphorylation > NADH dehydrogenase complex > non-core modules > alpha subcomplex > component NDUFA13 (1); Cellular respiration > oxidative phosphorylation > NADH dehydrogenase complex > non-core modules > alpha subcomplex > component NDUFA2 (1); Cellular respiration > oxidative phosphorylation > NADH dehydrogenase complex > non-core modules > alpha subcomplex > component NDUFA3 (1); Cellular respiration > oxidative phosphorylation > NADH dehydrogenase complex > non-core modules > alpha subcomplex > component NDUFA5 (2); Cellular respiration > oxidative phosphorylation > NADH dehydrogenase complex > non-core modules > alpha subcomplex > component NDUFA6 (1); Cellular respiration > oxidative phosphorylation > NADH dehydrogenase complex > non-core modules > alpha subcomplex > component NDUFA8 (1); Cellular respiration > oxidative phosphorylation > NADH dehydrogenase complex > non-core modules > alpha subcomplex > component NDUFA9 (1); Cellular respiration > oxidative phosphorylation > NADH dehydrogenase complex > non-core modules > alpha subcomplex > component NDUFA12 (1)
